# Cell cycle organisation > DNA replication > elongation > DNA-tracking platform

Organism: Lonicera japonica
Source: MapMan bin assignment (PLAZA 5.0)

Cell cycle organisation > DNA replication > elongation > DNA-tracking platform > sliding clamp protein (PCNA) (2):
- Lj1A143T40
- Lj2A1074T37

Cell cycle organisation > DNA replication > elongation > DNA-tracking platform > PCNA sliding clamp loader complex (4):
- Lj1A1072T25
- Lj2A194T57
- Lj2C831G4
- Lj4A633G16

Identifier: 13.2.3.4
Parent bin: Cell cycle organisation > DNA replication > elongation
Child terms with annotated genes: Cell cycle organisation > DNA replication > elongation > DNA-tracking platform > sliding clamp protein (PCNA) (2); Cell cycle organisation > DNA replication > elongation > DNA-tracking platform > PCNA sliding clamp loader complex (4)
